A KEGG organism pathway
Organism: Aeromonas caviae (Prokaryotes > Bacteria > other Gammaproteobacteria > Aeromonas)
The steps and any description are KEGG's general ones. This genome's genes are matched to them by orthology.
Only part of this genome's gene assignments is listed here.

Reactions
- Phenylpyruvate <=> L-Phenylalanine. L-Phenylalanine + 2-Oxoglutarate <=> Phenylpyruvate + L-Glutamate (R00694, EC 2.6.1.1, 2.6.1.9). Catalysed by aspartate aminotransferase: VI35_13375; histidinol-phosphate aminotransferase: VI35_10550.
- D-Phenylalanine => Phenylpyruvate. D-Phenylalanine + H2O + Quinone <=> Phenylpyruvate + Ammonia + Hydroquinone (R01374, EC 1.4.5.1). Catalysed by D-amino-acid dehydrogenase: VI35_11830.
- Phenylpyruvate => 2-Hydroxyphenylacetate. Phenylpyruvate + Oxygen <=> 2-Hydroxyphenylacetate + CO2 (R01372, EC 1.13.11.27). Catalysed by 4-hydroxyphenylpyruvate dioxygenase: hppD (VI35_12700).
- 2-Phenylacetamide => Phenylacetic acid. 2-Phenylacetamide + H2O <=> Phenylacetic acid + Ammonia (R02540, EC 3.5.1.4). Catalysed by amidase: VI35_17005.
- L-Phenylalanine => N-Acetyl-L-phenylalanine. Acetyl-CoA + L-Phenylalanine <=> CoA + N-Acetyl-L-phenylalanine (R00693, EC 2.3.1.53). Catalysed by L-phenylalanine/L-methionine N-acetyltransferase: VI35_01495.
- L-Phenylalanine => 2-Phenylacetamide. L-Phenylalanine + Oxygen <=> 2-Phenylacetamide + CO2 (R00698, EC 1.11.1.21). Catalysed by catalase-peroxidase: katG (VI35_11935).
- L-Phenylalanine => L-Tyrosine. Tetrahydrobiopterin + L-Phenylalanine + Oxygen <=> Dihydrobiopterin + L-Tyrosine + H2O (R01795, EC 1.14.16.1). Catalysed by phenylalanine-4-hydroxylase: VI35_09730.

The pathway described above: Phenylalanine metabolism - Aeromonas caviae
KEGG pathway acav00360
Class: Metabolism > Amino acid metabolism
